DTDP-L-rhamnose biosynthesis in Paenibacillus dendrobii

Class: Carbohydrate biosynthesis. Proteins placed by automatic annotation (unreviewed entries).

Member: dTDP-4-dehydrorhamnose 3,5-epimerase (EC 5.1.3.13). Genes: rfbC (GRF59_24045, A0A7X3LI74)
  dTDP-4-dehydro-6-deoxy-alpha-D-glucose = dTDP-4-dehydro-beta-L-rhamnose [RHEA:16969]
Other members. Genes: GRF59_24855 (A0A7X3IMS9), rfbD (GRF59_24055, A0A7X3LKK7)
